A KEGG organism pathway
Organism: Bacillus mobilis (Prokaryotes > Bacteria > Bacilli > Bacillus)
The steps and any description are KEGG's general ones. This genome's genes are matched to them by orthology.

## Reaction sequence 1
(1) D-Glucose 6-phosphate => 3-Dehydro-D-glucose 6-phosphate. D-Glucose 6-phosphate + NAD+ <=> 3-Dehydro-D-glucose 6-phosphate + NADH + H+ (R10519, EC 1.1.1.361). Catalysed by glucose-6-phosphate 3-dehydrogenase: MLA2C4_13375.
(2) 3-Dehydro-D-glucose 6-phosphate => Kanosamine 6-phosphate. Kanosamine 6-phosphate + 2-Oxoglutarate <=> 3-Dehydro-D-glucose 6-phosphate + L-Glutamate (R10698, EC 2.6.1.104). Catalysed by 3-dehydro-glucose-6-phosphate---glutamate transaminase: MLA2C4_13365.
(3) Kanosamine 6-phosphate => Kanosamine. Kanosamine 6-phosphate + H2O <=> Kanosamine + Orthophosphate (R10547, EC 3.1.3.92). Catalysed by kanosamine-6-phosphate phosphatase: MLA2C4_13370.

## Further reactions
- Anthraniloyl-CoA => 2-Methylquinolin-4-ol. Anthraniloyl-CoA + 2 Malonyl-CoA <=> 2-Methylquinolin-4-ol + 3 CO2 + 3 CoA (R12049, EC 2.3.1.-). Catalysed by acyl carrier protein: MLA2C4_20120.

This pathway is Biosynthesis of various antibiotics - Bacillus mobilis.
KEGG pathway bmob00998
Class: Metabolism > Biosynthesis of other secondary metabolites

## Modules complete in this genome
- Kanosamine biosynthesis, glucose-6P => kanosamine (M00877)
